# External stimuli response > pathogen > effector-triggered immunity (ETI) network > TNL-mediated effector-triggered immunity > effector receptor (NLR)

Organism: Actinidia chinensis
Source: MapMan bin assignment (PLAZA 5.0)

Genes assigned to this bin (1):
- Actinidia38825

Identifier: 26.9.2.1.1
Parent bin: External stimuli response > pathogen > effector-triggered immunity (ETI) network > TNL-mediated effector-triggered immunity
